A KEGG organism pathway
Organism: Cotesia typhae (Eukaryotes > Animals > Insects > Hymenoptera)
The steps and any description are KEGG's general ones. This genome's genes are matched to them by orthology.
Only part of this genome's gene assignments is listed here.

Interactions and regulation (reference wiring, genes placed by orthology):
* Key: -> activation, -| inhibition, => induced expression, =| repressed expression, --- binding, -+- dissociation, ..> indirect effect, -/- lost interaction, ... state change.
* Rab5 --- Pi3k59f
* the complex of Dhc64c/Sw/Dlic + Rab7 --- the complex of 141524261 [TUBA] group (141524261 [TUBA], 141524437 [TUBA], 141525136 [TUBA], 141525512 [TUBA], 141531459 [TUBA], 141537778 [TUBA]) + 141526985 [TUBB] group (141526985 [TUBB], 141529674 [TUBB], 141529689 [TUBB], 141530209 [TUBB], 141530234 [TUBB])
* 141524261 [TUBA] group --- 141526985 [TUBB] group

Genes:
* Pi3k59f (141527835): (RefSeq) phosphatidylinositol 3-kinase 59F [K00914; EC 2.7.1.137]
* Fab1 (141535785): (RefSeq) 1-phosphatidylinositol 3-phosphate 5-kinase fab1 isoform X1 [K00921; EC 2.7.1.150]
* Pi3k92e (141529557): (RefSeq) phosphatidylinositol 3-kinase 92E [K00922; EC 2.7.1.153]
* 141526672: alkaline phosphatase [K01077; EC 3.1.3.1]
* 141527269: alkaline phosphatase [K01077; EC 3.1.3.1]
* 141527444: alkaline phosphatase 4-like [K01077; EC 3.1.3.1]
* Ctsl1 (141535532): (RefSeq) cathepsin L [K01365; EC 3.4.22.15]
* Cathd (141527174): (RefSeq) cathepsin D [K01379; EC 3.4.23.5]
* 141527623: lysosomal aspartic protease-like [K01379; EC 3.4.23.5]
* Shi (141536456): (RefSeq) dynamin-1 shibire isoform X1 [K01528; EC 3.6.5.5]
* Vhasfd (141535633): V-type H+-transporting ATPase subunit H [K02144]
* 141534134: V-type proton ATPase catalytic subunit A [K02145; EC 7.1.2.2]
* 141536480: V-type proton ATPase catalytic subunit A-like [K02145; EC 7.1.2.2]
* Vhaac39-1 (141537183): V-type H+-transporting ATPase subunit d [K02146]
* Vha55 (141533297): (RefSeq) V-type proton ATPase subunit Vha55 [K02147]
* Vha44 (141527879): V-type H+-transporting ATPase subunit C [K02148]
* Vha36-1 (141536056): V-type H+-transporting ATPase subunit D [K02149]
* Vha26 (141532627): V-type H+-transporting ATPase subunit E [K02150]
* Vha14-1 (141537344): V-type H+-transporting ATPase subunit F [K02151]
* Vha13 (141530182): V-type H+-transporting ATPase subunit G [K02152]
* 141537319: V-type H+-transporting ATPase subunit e [K02153]
* Vha100-1 (141523888): (RefSeq) V-type ATPase subunit a family protein Vha100-1 isoform X1 [K02154]
* Vha100-2 (141524192): (RefSeq) V-type ATPase subunit a family protein Vha100-2 isoform X1 [K02154]
* Vha16 (141525579): V-type H+-transporting ATPase 16kDa proteolipid subunit [K02155]
* 141526779: LOW QUALITY PROTEIN: ras-related protein Rac1-like [K04392]
* Mtl (141530774): (RefSeq) rac family small GTPase Mtl [K04392]
* 141532221: ras-like GTP-binding protein RhoL [K04392]
* Dctn1-p150 (141533049): (RefSeq) LOW QUALITY PROTEIN: dynactin subunit 1 [K04648]
* Tsp (141536168): (RefSeq) thrombospondin [K04659]
* 141524422: actin-5C [K05692]
* 141530979: actin, clone 205 [K05692]
* 141530980: actin, muscle [K05692]
* 141531031: actin, muscle-like [K05692]
* 141535430: actin, clone 403 [K05692]
* Mys (141529716): (RefSeq) LOW QUALITY PROTEIN: position-specific antigen beta subunit myospheroid [K05719]
* 141536102: integrin beta-PS isoform X1 [K05719]
* 141524066: CD63 antigen isoform X1 [K06497]
* 141536633: lysosome-associated membrane glycoprotein 1-like [K06528]
* 141523975: protein transport protein Sec61 subunit gamma [K07342]
* 141524261: tubulin alpha-1 chain [K07374]
* 141524437: tubulin alpha-1 chain-like [K07374]
* 141525136: tubulin alpha chain [K07374]
* 141525512: tubulin alpha-1C chain [K07374]
* 141531459: tubulin alpha-2\/alpha-4 chain [K07374]
* 141537778: tubulin alpha-2 chain-like isoform X1 [K07374]
* 141526985: tubulin beta chain [K07375]
* 141529674: tubulin beta-3 chain [K07375]
* 141529689: tubulin beta-2 chain-like [K07375]
* 141530209: tubulin beta-2 chain-like [K07375]
* 141530234: tubulin beta-1 chain [K07375]
* Rab5 (141536556): (RefSeq) RAS oncogene family member Rab5 isoform X1 [K07888]
* Rab7 (141524141): (RefSeq) RAS oncogene family member Rab7 [K07897; EC 3.6.5.2]
* 141533296: calnexin [K08054]
* Calr (141526151): calreticulin [K08057]
* Vps15 (141533118): (RefSeq) vacuolar protein sorting 15 isoform X1 [K08333; EC 2.7.11.1]
* Atg6 (141531180): (RefSeq) beclin-1-like Atg6 isoform X1 [K08334]
* Atg12 (141527281): (RefSeq) autophagy-related 12 [K08336]
* Atg7 (141534464): (RefSeq) autophagy-related 7 [K08337]
* Atg5 (141532187): (RefSeq) autophagy protein 5 [K08339]
* Atg8a (141532904): (RefSeq) GABA type A receptor-associated protein autophagy-related 8a [K08341]
* Atg4a (141530616): (RefSeq) autophagy-related 4a isoform X1 [K08342; EC 3.4.22.-]
* Atg4b (141536401): (RefSeq) autophagy-related 4b [K08342; EC 3.4.22.-]
* Atg3 (141525407): (RefSeq) autophagy-related protein 3 [K08343]
* Syx7 (141538173): (RefSeq) syntaxin 7 [K08488]
* Syx18 (141535184): (RefSeq) syntaxin 18 [K08492]
* Vamp7 (141528612): (RefSeq) vesicle-associated membrane protein 7 isoform X1 [K08515]
* Sec22 (141536165): (RefSeq) vesicle-trafficking protein SEC22 [K08517]
* Sec61beta (141530503): (RefSeq) sec61 translocon subunit beta [K09481]
* Dhc64c (141527500): (RefSeq) dynein heavy chain, cytoplasmic isoform X1 [K10413]
* Sw (141531162): dynein cytoplasmic 1 intermediate chain [K10415]
* Dlic (141536261): (RefSeq) dynein light intermediate chain isoform X1 [K10416]
* 141538358: dynein cytoplasmic 2 light intermediate chain [K10417]
* 141532315: dynein light chain LC8-type [K10418]
* Robl (141533564): (RefSeq) dynein light chain roadblock [K10419]
* Dctn2-p50 (141523946): dynactin 2 [K10424]
* 141530726: dynactin 3 [K10425]
* Dctn4-p62 (141531202): dynactin 4 [K10426]
* 141536791: dynactin 5 [K10427]
* Dctn6-p27 (141535775): dynactin 6 [K10428]
* 141527136: microtubule-associated protein 1 light chain 3 alpha [K10435]
* Sec61alpha (141534334): (RefSeq) SEC61 translocon subunit alpha [K10956]
* Superdeath (141525731): (RefSeq) suppressor of ER stress-induced death isoform X1 [K11140; EC 3.4.11.2]
* Hrs (141527486): (RefSeq) hepatocyte growth factor regulated tyrosine kinase substrate [K12182]
* Nos (141524045): (RefSeq) LOW QUALITY PROTEIN: nitric oxide synthase [K13240; EC 1.14.13.39]
* Nsyb (141532753): (RefSeq) neuronal Synaptobrevin [K13504]
* Syb (141532755): (RefSeq) vesicle-associated membrane protein synaptobrevin [K13504]
* 141535053: lysozyme c-1-like [K13915; EC 3.2.1.17]
* Arp1 (141524231): (RefSeq) actin-related protein 1 [K16575]
* Arp10 (141526813): actin-related protein 10 [K16576]
* Rabex-5 (141524142): (RefSeq) rabaptin-5-associated exchange factor for Rab5 [K20131]
* 141536093: oxysterol-binding protein-related protein 2 [K20174]
* Vps11 (141532771): (RefSeq) vacuolar protein sorting 11 [K20179]
* Vps16a (141531159): (RefSeq) vacuolar protein sorting 16 isoform X1 [K20180]
* Dor (141530258): (RefSeq) vacuolar protein sorting-associated protein 18 dor [K20181]
* Car (141537687): (RefSeq) vacuolar protein sorting-associated protein 33A [K20182]
* Vps39 (141535608): (RefSeq) vacuolar protein sorting 39 [K20183]
* Lt (141526704): (RefSeq) vacuolar protein sorting-associated protein light [K20184]
* Mon1 (141538035): (RefSeq) vacuolar fusion protein MON1 homolog [K20195]
* Uvrag (141527204): (RefSeq) UV-resistance associated gene [K21249]
* Ccz1 (141531808): (RefSeq) vacuolar fusion protein CCZ1 [K27045]
* Gapvd1 (141536071): (RefSeq) GTPase activating protein and VPS9 domains 1 [K27566]

Name of this pathway: Phagosome - Cotesia typhae
KEGG pathway ctyp04145
Class: Cellular Processes > Transport and catabolism
